Molybdopterin biosynthesis in Mycobacterium tuberculosis variant bovis AF2122/97

Class: Cofactor biosynthesis. Proteins placed by automatic annotation (unreviewed entries).

Member: molybdopterin molybdotransferase (EC 2.10.1.1). Genes: moeA1 (BQ2027_MB1021, A0A1R3XX20), moeA2 (BQ2027_MB0446C, A0A679LB00)
  adenylyl-molybdopterin + molybdate = Mo-molybdopterin + AMP + H(+) [RHEA:35047]
Other members. Genes: moaD1 (BQ2027_MB3139, A0A1R3Y520)
